One subsystem of Gut microbiome atlas model msp_0124, a genome-scale metabolic model of Candidatus Cibiobacter qucibialis (metagenomic species pangenome msp_0124): 16 reactions.
The model file names no subsystems; reactions are grouped by the subsystem or pathway that their identifiers have in BiGG, VMH, KEGG or MetaCyc, so a group may be only a fragment of its pathway.

1. (R)-Mevalonate:NAD+ oxidoreductase (CoA-acetylating), EC 1.1.1.88
   2 NAD + CoA + Mevalonic acid <=> 2 NADH + 2 H+ + HMG-CoA  (cytosol)

2. ATP:(R)-5-phosphomevalonate phosphotransferase, EC 2.7.4.2
   ATP + 5-phosphomevalonate <=> ADP + 5-diphosphomevalonate  (cytosol)

3. ATP:(R)-5-diphosphomevalonate carboxy-lyase (dehydrating), EC 4.1.1.33
   ATP + 5-diphosphomevalonate => ADP + Phosphate + CO2 + Isopentenyldiphosphate  (cytosol)

4. Isopentenyl-diphosphate delta3-delta2-isomerase, EC 5.3.3.2
   Isopentenyldiphosphate <=> DMAPP  (cytosol)

5. Dimethylallyl-diphosphate:isopentenyl-diphosphate, EC 2.5.1.1, 2.5.1.10, 2.5.1.29
   Isopentenyldiphosphate + DMAPP => PPi + Geranyldiphosphate  (cytosol)

6. Geranyl-diphosphate:isopentenyl-diphosphate geranyltrans-transferase, EC 2.5.1.1, 2.5.1.10, 2.5.1.29
   Isopentenyldiphosphate + Geranyldiphosphate => PPi + Farnesyldiphosphate  (cytosol)

7. trans,trans-Farnesyl-diphosphate:isopentenyl-diphosphate, EC 2.5.1.29
   Isopentenyldiphosphate + Farnesyldiphosphate => PPi + Geranylgeranyl diphosphate  (cytosol)

8. decaprenyl synthase, EC 2.5.1.91
   7 Isopentenyldiphosphate + Farnesyldiphosphate => 7 PPi + all trans Decaprenyl diphosphate  (cytosol)

9. di-trans,poly-cis-Decaprenyl-diphosphate:isopentenyl-diphosphate, EC 2.5.1.31
   7 Isopentenyldiphosphate + trans,trans,cis-Geranylgeranyl diphosphate => 7 PPi + Bactoprenyl diphosphate  (cytosol)

10. CTP: 2-C-Methyl-D-erythritol 4-phosphate cytidylyltransferase, EC 2.7.7.60
   CTP + 2-C-methyl-D-erythritol4-phosphate <=> PPi + 4--cytidine5-diphospho-2-C-methyl-D-erythritol  (cytosol)

11. ATP: 4-(Cytidine 5'-diphospho)-2-C-methyl-D-erythritol, EC 2.7.1.148
   ATP + 4--cytidine5-diphospho-2-C-methyl-D-erythritol <=> ADP + 2-phospho-4--cytidine5-diphospho-2-C-methyl-D-erythritol  (cytosol)

12. 2-Phospho-4-(cytidine 5'-diphospho)-2-C-methyl-D-erythritol, EC 4.6.1.12
   CMP + 2-C-methyl-D-erythritol2-4-cyclodiphosphate => 2-phospho-4--cytidine5-diphospho-2-C-methyl-D-erythritol  (cytosol)

13. 1-Deoxy-D-xylulose-5-phosphate isomeroreductase, EC 1.1.1.267
   NADP + 2-C-methyl-D-erythritol4-phosphate <=> NADPH + H+ + 1-deoxy-D-xylulose5-phosphate  (cytosol)

14. (E)-4-hydroxy-3-methylbut-2-en-1-yl-diphosphate:oxidized ferredoxinoxidoreductase (hydrating), EC 1.17.7.1
   2-C-methyl-D-erythritol2-4-cyclodiphosphate + 2 Reducedferredoxin <=> H2O + 1-Hydroxy-2-methyl-2-butenyl 4-diphosphate + 2 Oxidizedferredoxin  (cytosol)

15. isopentenyl-diphosphate:NAD(P)+ oxidoreductase, EC 1.17.1.2
   NADPH + H+ + 1-Hydroxy-2-methyl-2-butenyl 4-diphosphate => H2O + NADP + Isopentenyldiphosphate  (cytosol)

16. 1-hydroxy-2-methyl-2-(E)-butenyl 4-diphosphate reductase (dmpp), EC 1.17.1.2
   NADH + H+ + 1-Hydroxy-2-methyl-2-butenyl 4-diphosphate => H2O + NAD + DMAPP  (cytosol)

Subsystem: Terpenoid backbone biosynthesis